DUMP biosynthesis in Rheinheimera salexigens

Class: Pyrimidine metabolism. Proteins placed by automatic annotation (unreviewed entries).

Sub-pathway: dUMP from dCTP (dUTP route)
Step 1 of 2: dCTP deaminase (EC 3.5.4.13). Genes: dcd (BI198_07860, A0A1E7Q5N7)
  dCTP + H2O + H(+) = dUTP + NH4(+) [RHEA:22680]
Step 2 of 2: dUTP diphosphatase (EC 3.6.1.23). Genes: dut (BI198_03380, A0A1E7Q3I5)
  dUTP + H2O = dUMP + diphosphate + H(+) [RHEA:10248]
